# Cell cycle organisation > mitosis and meiosis > meiotic recombination > meiotic initiation > transcription factor (MMD1/DUET)

Organism: Schrenkiella parvula
Source: MapMan bin assignment (PLAZA 5.0)

Genes assigned to this bin (2):
- Sp2g13240
- Sp5g21230

Identifier: 13.3.5.1.3
Parent bin: Cell cycle organisation > mitosis and meiosis > meiotic recombination > meiotic initiation
